Biosynthesis of various plant secondary metabolites - Sphingobium fuliginis KK22
KEGG pathway sbar00999
Organism: Sphingobium fuliginis KK22 (Prokaryotes > Bacteria > Alphaproteobacteria > Sphingobium)
Genes are placed on KEGG's reference pathway by orthology. The organism may not use every step.
Class: Metabolism > Biosynthesis of other secondary metabolites

Reactions:
- L-Methionine => S-Adenosyl-L-methionine. Orthophosphate + Diphosphate + S-Adenosyl-L-methionine <=> ATP + L-Methionine + H2O (R00177, EC 2.5.1.6). Catalysed by S-adenosylmethionine synthetase: H5V43_08065.
- cis-beta-D-Glucosyl-2-hydroxycinnamate => cis-2-Hydroxycinnamate. cis-beta-D-Glucosyl-2-hydroxycinnamate + H2O <=> cis-2-Hydroxycinnamate + D-Glucose (R04998, EC 3.2.1.21). Catalysed by beta-glucosidase: H5V43_16285, H5V43_17925, H5V43_17930, H5V43_19770, H5V43_19775, H5V43_20015.
- 3-Dehydroshikimate => 3,5-Dehydroshikimate. 3-Dehydroshikimate + NADP+ <=> 3,5-Dehydroshikimate + NADPH + H+ (R12885, EC 1.1.1.25). Catalysed by shikimate dehydrogenase: H5V43_08270, H5V43_13760.
